MapMan bin: Protein modification > glycosylation > N-linked glycosylation > dolichol-phosphate-linked oligosaccharide precursor assembly > UDP-N-acetylglucosamine-phosphate transferase (ALG7)
Species: Miscanthus sinensis
Database: MapMan bin assignment (PLAZA 5.0)
Identifier: 18.1.1.4.1
Parent bin: Protein modification > glycosylation > N-linked glycosylation > dolichol-phosphate-linked oligosaccharide precursor assembly

Genes assigned to this bin (2):
- Misin03G355600
- Misin04G385000
